A KEGG organism pathway
Organism: Chryseobacterium piperi (Prokaryotes > Bacteria > Bacteroidota > Chryseobacterium)
Derived from the reference map by orthology, which does not show that the pathway is active here.

Reactions
3-Oxo-OPC8-CoA => OPC6-CoA. OPC6-CoA + Acetyl-CoA <=> CoA + 3-Oxo-OPC8-CoA (R07891, EC 2.3.1.16). Catalysed by acetyl-CoA acyltransferase: CJF12_05295.
3-Oxo-OPC6-CoA => OPC4-CoA. OPC4-CoA + Acetyl-CoA <=> CoA + 3-Oxo-OPC6-CoA (R07895, EC 2.3.1.16). Catalysed by acetyl-CoA acyltransferase: CJF12_05295.
3-Oxo-OPC4-CoA => (+)-7-Isojasmonic acid CoA. (+)-7-Isojasmonic acid CoA + Acetyl-CoA <=> CoA + 3-Oxo-OPC4-CoA (R07899, EC 2.3.1.16). Catalysed by acetyl-CoA acyltransferase: CJF12_05295.

This pathway is alpha-Linolenic acid metabolism - Chryseobacterium piperi.
KEGG pathway cpip00592
Class: Metabolism > Lipid metabolism
